Carbohydrate-active enzymes of one genome, by CAZy family (locus or protein name [GenBank protein]).
Glycoside Hydrolases (GH) in 24 proteins; GlycosylTransferases (GT) in 48 proteins; Carbohydrate Esterases (CE) in 1 proteins; Carbohydrate-Binding Modules (CBM) in 9 proteins

GH1
  N4562_05480 [UXC62564.1]
  N4562_00690 [UXC63612.1]
  N4562_00370 [UXC63551.1]
GH2
  N4562_00240 [UXC63528.1]
GH3
  N4562_09515 [UXC63260.1]
GH13
  N4562_08520 [UXC63083.1]
  N4562_00140 (TreC) [UXC63509.1]
  N4562_02370 [UXC63904.1]
  N4562_03820 (GtfA) [UXC64154.1]
  N4562_02340 [UXC63898.1]
GH25+CBM50+CBM50
  N4562_04980 [UXC64372.1]
GH32
  N4562_09770 [UXC63306.1]
  N4562_10255 [UXC63397.1]
GH36
  N4562_00235 [UXC63527.1]
  N4562_03815 [UXC64153.1]
GH65
  N4562_02325 [UXC63895.1]
GH73
  N4562_00845 [UXC63641.1]
  N4562_08865 [UXC63150.1]
GH73+CBM50+CBM50+CBM50+CBM50+CBM50+CBM50+CBM50
  N4562_03510 [UXC64096.1]
GHnc
  N4562_04960 [UXC64368.1]
  N4562_04950 [UXC64366.1]
GT1
  N4562_00875 (fragment) [UXC63647.1]
  N4562_00870 (fragment) [UXC63646.1]
GT2
  N4562_00410 [UXC63559.1]
  N4562_05020 [UXC64380.1]
  N4562_06450 [UXC62738.1]
  N4562_04730 [UXC64323.1]
  N4562_00340 [UXC63545.1]
  N4562_00895 [UXC63651.1]
  N4562_05045 [UXC64385.1]
  N4562_05015 [UXC64379.1]
  N4562_05040 [UXC64384.1]
  N4562_00850 [UXC63642.1]
  N4562_06230 [UXC62697.1]
  N4562_00355 [UXC63548.1]
GT2+GT2
  N4562_05025 [UXC64381.1]
GT2+GT8
  N4562_00435 (fragment) [UXC63564.1]
GT4
  N4562_00920 [UXC63656.1]
  N4562_00330 (GtfA) [UXC63543.1]
  N4562_05520 (fragment) [UXC62572.1]
  N4562_00385 (GtfA) [UXC63554.1]
  N4562_05010 [UXC64378.1]
  N4562_08480 [UXC63077.1]
  N4562_06435 [UXC62735.1]
  N4562_00880 (fragment) [UXC63648.1]
  N4562_06460 [UXC62740.1]
GT5
  N4562_08530 (GlgA) [UXC63085.1]
GT8
  N4562_00335 (GtfB) [UXC63544.1]
  N4562_00390 (GtfB) [UXC63555.1]
  N4562_00360 [UXC63549.1]
  N4562_00425 [UXC63562.1]
  N4562_00420 [UXC63561.1]
GT14
  N4562_00885 [UXC63649.1]
GT26
  N4562_01960 [UXC63831.1]
GT28
  N4562_07015 (MurG) [UXC62842.1]
GT35
  N4562_08525 [UXC63084.1]
GT51
  N4562_07455 [UXC62902.1]
  N4562_04490 [UXC64278.1]
  N4562_05955 [UXC62649.1]
  N4562_05055 [UXC64387.1]
GT113
  N4562_00380 [UXC63553.1]
  N4562_00900 [UXC63652.1]
  N4562_01605 [UXC63774.1]
GT119
  N4562_03990 [UXC64187.1]
  N4562_06880 [UXC62817.1]
GT125
  N4562_00860 [UXC63644.1]
  N4562_04030 [UXC64195.1]
GTnc
  N4562_06455 [UXC62739.1]
CE9
  N4562_01950 (NagA) [UXC63829.1]
CBM34+GH13
  N4562_02345 [UXC63899.1]
  N4562_10020 [UXC63353.1]
CBM48+GH13
  N4562_08545 (GlgB) [UXC64515.1]
CBM50
  N4562_04510 [UXC64281.1]
  N4562_09315 [UXC63222.1]
  N4562_02950 [UXC64014.1]
CBM50+CBM50+CBM50
  N4562_10005 [UXC63350.1]

The entry described above is Ligilactobacillus agilis AM_LB6.